# External stimuli response > toxic compounds > arsenic > arsenate reductase (ACR2)

Organism: Ananas comosus
Source: MapMan bin assignment (PLAZA 5.0)

Genes assigned to this bin (1):
- Aco012002

Identifier: 26.7.2.1
Parent bin: External stimuli response > toxic compounds > arsenic
